Pathway: DNA replication - Candidatus Cytomitobacter primus
KEGG pathway cpri03030
Organism: Candidatus Cytomitobacter primus (Prokaryotes > Bacteria > Alphaproteobacteria > Cytomitobacter)
Derived from the reference map by orthology, which does not show that the pathway is active here.
Class: Genetic Information Processing > Replication and repair

Genes:
dnaQ (FZC34_02485): (GenBank) DNA polymerase III subunit epsilon [K02342; EC 2.7.7.7]
dnaE (FZC34_00415): (GenBank) DNA polymerase III subunit alpha [K02337; EC 2.7.7.7]
dnaX (FZC34_02790): (GenBank) DNA polymerase III subunit gamma/tau [K02343; EC 2.7.7.7]
dnaN (FZC34_01490): (GenBank) DNA polymerase III subunit beta [K02338; EC 2.7.7.7]
FZC34_02155: replicative DNA helicase [K02314; EC 5.6.2.3]
dnaG (FZC34_01800): (GenBank) DNA primase [K02316; EC 2.7.7.101]
ssb (FZC34_01530): (GenBank) single-stranded DNA-binding protein [K03111]
rnhA (FZC34_02535): (GenBank) ribonuclease HI [K03469; EC 3.1.26.4]
FZC34_01085: ribonuclease HII [K03470; EC 3.1.26.4]
ligA (FZC34_00800): (GenBank) NAD-dependent DNA ligase LigA [K01972; EC 6.5.1.2]
